MapMan bin: Protein biosynthesis > ribosome biogenesis > large ribosomal subunit (LSU) > LSU proteome > component RPL22
Species: Trochodendron aralioides
Database: MapMan bin assignment (PLAZA 5.0)
Identifier: 17.1.2.1.22
Parent bin: Protein biosynthesis > ribosome biogenesis > large ribosomal subunit (LSU) > LSU proteome

Genes assigned to this bin (5):
TAR362G1058, TAR365G0155, TAR624G0103, TAR633G1748, TAR636G1050
